Coenzyme metabolism > tetrapyrrol biosynthesis > siroheme biosynthesis
Populus trichocarpa, MapMan bin assignment (PLAZA 5.0)

Identifier: 7.12.3
Parent bin: Coenzyme metabolism > tetrapyrrol biosynthesis
Child terms with annotated genes: Coenzyme metabolism > tetrapyrrol biosynthesis > siroheme biosynthesis > uroporphyrinogen III methyltransferase (1); Coenzyme metabolism > tetrapyrrol biosynthesis > siroheme biosynthesis > sirohydrochlorin ferrochelatase (1)

Coenzyme metabolism > tetrapyrrol biosynthesis > siroheme biosynthesis > uroporphyrinogen III methyltransferase (1):
- LOC18094964 (S-adenosyl-L-methionine-dependent uroporphyrinogen III methyltransferase, chloroplastic)

Coenzyme metabolism > tetrapyrrol biosynthesis > siroheme biosynthesis > sirohydrochlorin ferrochelatase (1):
- LOC7486640 (sirohydrochlorin ferrochelatase, chloroplastic)
